Organism: Arabidopsis thaliana
Source: PlantRegMap

Targets from ChIP-seq or literature (2):
WOX5 WUS

Regulon: HB-3 targets
Transcription factor gene: AT2G33880
